Prephenate biosynthesis in Calderihabitans maritimus

Class: Metabolic intermediate biosynthesis. Proteins placed by automatic annotation (unreviewed entries).

Sub-pathway: prephenate from chorismate
Step 1 of 1: chorismate mutase (EC 5.4.99.5). Genes: KKC1_01670 (A0A1Z5HNY2)
  chorismate = prephenate [RHEA:13897]
